Organism: Oryzomicrobium terrae. Proteins placed by automatic annotation (unreviewed entries).

Member: UDP-N-acetylmuramate L-alanyl-gamma-D-glutamyl-meso-2,6-diaminoheptanedioate ligase (EC 6.3.2.45). Genes: mpl (OTERR_03620, A0A5C1E6C8)
  UDP-N-acetyl-alpha-D-muramate + L-alanyl-gamma-D-glutamyl-meso-2,6-diaminopimelate + ATP = UDP-N-acetyl-alpha-D-muramoyl-L-alanyl-gamma-D-glutamyl-meso-2,6-diaminopimelate + ADP + phosphate + H(+) [RHEA:29563]
Other members. Genes: nagZ (OTERR_16510, A0A5C1EAD3)

Pathway: peptidoglycan recycling (cell wall biogenesis) in Oryzomicrobium terrae.
